Organism: Salibaculum griseiflavum. Proteins placed by automatic annotation (unreviewed entries).

Sub-pathway: (S)-malate from isocitrate
Step 2 of 2: malate synthase (EC 2.3.3.9). Genes: glcB (DFK10_09520, A0A2V1P4W1)
  glyoxylate + acetyl-CoA + H2O = (S)-malate + CoA + H(+) [RHEA:18181]

Pathway: glyoxylate cycle (carbohydrate metabolism) in Salibaculum griseiflavum.
